Glp1r
Organism: Mus musculus (translated from human by orthology)
Identifier: O35659
Protein name: Glucagon-like peptide 1 receptor

Regulation collected from pathway and interaction resources:
Gnas (Neuroendocrine secretory protein 55) acts on Glp1r [CellTalkDB, Fantom5, HINT, STRING, iTALK; PMID 32196115, 26272612, 29466332, 31915381, 32690941, 32724086, 33027691, 33177239, 33957078, 34145245, 34260945, 34547628, 34937906, 35013280, 35217653, 38346960]
Gnas (Protein ALEX) acts on Glp1r [CellTalkDB, Fantom5, HINT, STRING, iTALK; PMID 32196115, 26272612, 29466332, 31915381, 32690941, 32724086, 33027691, 33177239, 33957078, 34145245, 34260945, 34547628, 34937906, 35013280, 35217653, 38346960]
Gnas (Guanine nucleotide-binding protein G(s) subunit alpha isoforms short) acts on Glp1r [CellTalkDB, Fantom5, HINT, STRING, iTALK; PMID 32196115, 26272612, 29466332, 31915381, 32690941, 32724086, 33027691, 33177239, 33957078, 34145245, 34260945, 34547628, 34937906, 35013280, 35217653, 38346960]
Gnas (Guanine nucleotide-binding protein G(s) subunit alpha isoforms XLas) acts on Glp1r [CellTalkDB, Fantom5, HINT, STRING, iTALK; PMID 32196115, 26272612, 29466332, 31915381, 32690941, 32724086, 33027691, 33177239, 33957078, 34145245, 34260945, 34547628, 34937906, 35013280, 35217653, 38346960]
Gcg (Pro-glucagon) activates Glp1r [BioGRID, CellCall, CellChatDB, CellPhoneDB, CellTalkDB, Fantom5, Guide2Pharma, HINT, HPMR, HPRD, KEGG, Ramilowski2015, SIGNOR, STRING, Wang, connectomeDB2020, iTALK, scConnect; PMID 11116211, 15528268, 7937318, 8404634, 18248821, 19861722, 26308095, 29877701, 32690941, 33027691, 34145245]
Calm1 (Calmodulin-1) acts on Glp1r [CellTalkDB, Fantom5, HPRD, iTALK; PMID 32196115, 15670850]
Signalling regulators without a cited paper, each activates Glp1r: Zglp1 [KEGG]
Mafa (Transcription factor MafA) induces transcription of Glp1r [ExTRI, SIGNOR; PMID 17149590]
Binding partners, no direction known: Cd81 [HINT, Lit-BM-17; PMID 23864651, 28597972]; Ifitm1 [HINT, Lit-BM-17; PMID 23864651, 26272612]; Ifitm3 [HINT, Lit-BM-17; PMID 23864651, 26272612]; Ifitm7 [HINT, Lit-BM-17; PMID 23864651, 26272612]; Slc15a4 [HINT, Lit-BM-17; PMID 23864651, 28597972]